A KEGG organism pathway
Organism: Haloferax mediterranei (Prokaryotes > Archaea > Methanobacteriota > Haloferax)
Genes are placed on KEGG's reference pathway by orthology. The organism may not use every step.

Genes
* secD (HFX_2069): preprotein translocase subunit SecD [K03072]
* secF (HFX_2068): preprotein translocase subunit SecF [K03074]
* secY (HFX_2565): preprotein translocase subunit SecY [K03076]
* ftsY (HFX_0131): signal recognition particle receptor SRalpha [K03110]
* srp54 (HFX_0133): signal recognition particle 54K protein [K03106; EC 3.6.5.4]
* HFX_1026: hypothetical protein [K03116]
* tatAE (HFX_1174): twin arginine-targeting protein translocase, TatA/E family [K03116]
* tatC2 (HFX_0184): sec-independent protein translocase component TatC2 [K03118]
* tatC1 (HFX_0185): sec-independent protein translocase component TatC1 [K03118]

The pathway described above: Bacterial secretion system - Haloferax mediterranei
KEGG pathway hme03070
Class: Environmental Information Processing > Membrane transport
